Organism: Marinilabilia salmonicolor. Proteins placed by automatic annotation (unreviewed entries).

Sub-pathway: acetyl-CoA from acetate
Step 1 of 2: acetate kinase (EC 2.7.2.1). Genes: ackA (DFO77_12337, A0A2T0X4H0)
  acetate + ATP = acetyl phosphate + ADP [RHEA:11352]

Pathway: acetyl-CoA biosynthesis (metabolic intermediate biosynthesis) in Marinilabilia salmonicolor.
